Organism: Yersinia enterocolitica subsp. palearctica Y11. Proteins placed by automatic annotation (unreviewed entries).

Sub-pathway: glutaryl-CoA from L-lysine
Step 6 of 6: dihydrolipoyllysine-residue succinyltransferase (EC 2.3.1.61). Genes: Y11_18591 (A0A0H3NPI7)
  N(6)-[(R)-dihydrolipoyl]-L-lysyl-[protein] + succinyl-CoA = N(6)-[(R)-S(8)-succinyldihydrolipoyl]-L-lysyl-[protein] + CoA [RHEA:15213]

Pathway: L-lysine degradation via saccharopine pathway (amino-acid degradation) in Yersinia enterocolitica subsp. palearctica Y11.
